D-gluconate degradation in Alectoria fallacina

Class: Carbohydrate acid metabolism. Proteins placed by automatic annotation (unreviewed entries).

Member: gluconokinase (EC 2.7.1.12). Genes: ALECFALPRED_001503 (A0A8H3F924)
  D-gluconate + ATP = 6-phospho-D-gluconate + ADP + H(+) [RHEA:19433]
